Organism: Tuber magnatum. Proteins placed by automatic annotation (unreviewed entries).

Sub-pathway: AMP from IMP
Step 1 of 2: adenylosuccinate synthase (EC 6.3.4.4). Genes: C7212DRAFT_295106 (A0A317SQ51)
  IMP + L-aspartate + GTP = N(6)-(1,2-dicarboxyethyl)-AMP + GDP + phosphate + 2 H(+) [RHEA:15753]
Step 2 of 2: adenylosuccinate lyase (EC 4.3.2.2). Genes: C7212DRAFT_306810 (A0A317T2A8)
  N(6)-(1,2-dicarboxyethyl)-AMP = fumarate + AMP [RHEA:16853]
  (2S)-2-[5-amino-1-(5-phospho-beta-D-ribosyl)imidazole-4-carboxamido]succinate = 5-amino-1-(5-phospho-beta-D-ribosyl)imidazole-4-carboxamide + fumarate [RHEA:23920]

Pathway: AMP biosynthesis via de novo pathway (purine metabolism) in Tuber magnatum.
